AGORA2 Clostridium dakarense FF1: Cholesterol metabolism
Organism: Clostridium dakarense FF1
4 reactions and 5 genes.

1. Dimethylallyltranstransferase, EC 2.5.1.1
   Dimethylallyl diphosphate + Isopentenyl diphosphate -> Geranyl diphosphate + Diphosphate  (cytosol)
   Genes: unknown genes and BN899_RS01370 and unknown gene

2. Geranyltranstransferase, EC 2.5.1.10
   Geranyl diphosphate + Isopentenyl diphosphate -> Farnesyl diphosphate + Diphosphate  (cytosol)
   Genes: BN899_RS01370 and unknown genes

3. Farnesyltranstransferase, EC 2.5.1.29
   Farnesyl diphosphate + Isopentenyl diphosphate -> 2-trans,6-trans,10-trans-geranylgeranyl diphosphate(3-) + Diphosphate  (cytosol)
   Genes: BN899_RS12470 or BN899_RS12505

4. Farnesyltranstransferase (Trans, Trans, Cis-Geranylgeranyl Diphosphate-Generating), EC 2.5.1.-
   Farnesyl diphosphate + Isopentenyl diphosphate -> Diphosphate + trans,trans,cis-Geranylgeranyl diphosphate  (cytosol)
   Genes: BN899_RS00485 or BN899_RS05600

Genes: BN899_RS01370, BN899_RS12470, BN899_RS12505, BN899_RS00485, BN899_RS05600